L-arabinose degradation via L-ribulose in [Clostridium] saccharolyticum WM1

Class: Carbohydrate degradation. Proteins placed by automatic annotation (unreviewed entries).

Sub-pathway: D-xylulose 5-phosphate from L-arabinose (bacterial route)
Step 1 of 3: L-arabinose isomerase (EC 5.3.1.4). Genes: araA (Closa_0679, D9R5A0)
  beta-L-arabinopyranose = L-ribulose [RHEA:14821]
